Protein export - Lactuca sativa (garden lettuce)
KEGG pathway lsv03060
Organism: Lactuca sativa (garden lettuce) (Eukaryotes > Plants > Eudicots > Daisy family)
Projected from a reference pathway through KEGG orthologs, so not all of it need apply to this organism.
Class: Genetic Information Processing > Folding, sorting and degradation

Genes
* ALB3 (111897043): inner membrane protein PPF-1, chloroplastic [K03217]
* 111894278: mitochondrial inner membrane protein OXA1 [K03217]
* 111917136: mitochondrial inner membrane protein OXA1 isoform X1 [K03217]
* 111882292: ALBINO3-like protein 1, chloroplastic [K03217]
* AGY1 (111908771): protein translocase subunit SecA, chloroplastic [K03070; EC 7.4.2.8]
* SECA2 (111921566): protein translocase subunit SECA2, chloroplastic isoform X1 [K03070; EC 7.4.2.8]
* 111898893: signal recognition particle 54 kDa protein 2 isoform X1 [K03106; EC 3.6.5.4]
* 111909752: signal recognition particle 54 kDa protein 2 [K03106; EC 3.6.5.4]
* CPSRP54 (111882590): signal recognition particle 54 kDa protein, chloroplastic [K03106; EC 3.6.5.4]
* CPFTSY (111877170): cell division protein FtsY homolog, chloroplastic [K03110]
* SCY1 (111894822): preprotein translocase subunit SCY1, chloroplastic [K10956]
* LOC111893728 (111893728): uncharacterized protein LOC111893728 [K10956]
* LOC111886744 (111886744): uncharacterized protein LOC111886744 [K10956]
* LOC111896022 (111896022): protein transport protein Sec61 subunit beta [K09481]
* LOC111904113 (111904113): protein transport protein Sec61 subunit beta [K09481]
* LOC111877508 (111877508): protein transport protein Sec61 subunit beta [K09481]
* 111888987: protein transport protein Sec61 subunit gamma [K07342]
* 111880536: protein transport protein Sec61 subunit gamma-1 [K07342]
* LOC111903826 (111903826): uncharacterized protein LOC111903826 [K12275]
* LOC111885994 (111885994): translocation protein SEC62 [K12275]
* LOC111894451 (111894451): dnaJ protein ERDJ2 [K09540]
* LOC111918030 (111918030): dnaJ protein ERDJ2A [K09540]
* LOC111898751 (111898751): luminal-binding protein [K09490; EC 5.6.1.10]
* LOC111898788 (111898788): luminal-binding protein [K09490; EC 5.6.1.10]
* 111915093: signal recognition particle 9 kDa protein [K03109]
* 111907211: signal recognition particle 14 kDa protein [K03104]
* 111899842: uncharacterized protein LOC111899842 [K03108]
* 111892260: uncharacterized protein LOC111892260 [K03107]
* 111898753: signal recognition particle 19 kDa protein [K03105]
* 111893779: signal recognition particle 19 kDa protein [K03105]
* LOC111878061 (111878061): uncharacterized protein LOC111878061 [K13431]
* 111898764: uncharacterized protein LOC111898764 [K12272]
* 111897234: LOW QUALITY PROTEIN: uncharacterized protein LOC111897234 [K12272]
* 128128403: uncharacterized protein LOC128128403 [K12272]
* LOC111912857 (111912857): ATPase GET3A [K01551; EC 7.3.2.7, 7.3.-.-]
* LOC111901469 (111901469): ATPase GET3B [K01551; EC 7.3.2.7, 7.3.-.-]
* LOC111921759 (111921759): ATPase GET3B [K01551; EC 7.3.2.7, 7.3.-.-]
* LOC111880799 (111880799): ATPase GET3A isoform X1 [K01551; EC 7.3.2.7, 7.3.-.-]
* 111916427: protein GET4 [K23387]
* TPR8 (111901649): uncharacterized protein LOC111901649 [K16365]
* 111918860: protein GET1 isoform X1 [K22384]
* 111920661: uncharacterized protein LOC111920661 [K27164]
* 111893238: sec-independent protein translocase protein TATA, chloroplastic [K03116]
* 111882419: sec-independent protein translocase protein TATA, chloroplastic [K03116]
* 111894412: sec-independent protein translocase protein TATC, chloroplastic [K03118]
* 111912593: sec-independent protein translocase protein TATC, chloroplastic [K03118]
* 111899100: thylakoidal processing peptidase 1, chloroplastic [K03100; EC 3.4.21.89]
* 111876233: thylakoidal processing peptidase 1, chloroplastic [K03100; EC 3.4.21.89]
* PLSP1 (111883839): chloroplast processing peptidase isoform X1 [K03100; EC 3.4.21.89]
* 122197462: thylakoidal processing peptidase 1, chloroplastic [K03100; EC 3.4.21.89]
* 111902110: signal peptidase complex subunit 1 [K12946; EC 3.4.-.-]
* 111901307: signal peptidase complex subunit 2 [K12947; EC 3.4.-.-]
* 111899344: signal peptidase complex subunit 3B [K12948; EC 3.4.-.-]
* 111909677: signal peptidase complex subunit 3A [K12948; EC 3.4.-.-]
* 111880177: signal peptidase complex subunit 3B [K12948; EC 3.4.-.-]
* 111907439: uncharacterized protein LOC111907439 [K13280; EC 3.4.21.89]
* 111907440: uncharacterized protein LOC111907440 isoform X1 [K13280; EC 3.4.21.89]
* 111906639: uncharacterized protein LOC111906639 [K13280; EC 3.4.21.89]
* LOC111890779 (111890779): mitochondrial inner membrane protease subunit 1 [K09647; EC 3.4.21.-]
* LOC111904479 (111904479): uncharacterized protein LOC111904479 [K09647; EC 3.4.21.-]
* LOC111891762 (111891762): uncharacterized protein LOC111891762 isoform X1 [K09648; EC 3.4.21.-]
* LOC111916271 (111916271): uncharacterized protein LOC111916271 [K09648; EC 3.4.21.-]
